Fatty Acid Degradation in Vibrio natriegens NBRC 15636 = ATCC 14048 = DSM 759
Subsystem of modelBCMVA (27410/27410-2020-group-project-group-7_vibrio-natriegens), a genome-scale metabolic model of Vibrio natriegens NBRC 15636 = ATCC 14048 = DSM 759. It holds 3 reactions and 5 genes.
The model file names no subsystems; reactions are grouped by the subsystem or pathway that their identifiers have in BiGG, VMH, KEGG or MetaCyc, so a group may be only a fragment of its pathway.

reaction | equation | compartment | EC | gene rule | PMID
ACOAD1: Acyl-CoA dehydrogenase (butanoyl-CoA) | Crotonoyl-CoA + H+ + NADH -> Butanoyl-CoA + NAD+ | cytosol | 1.3.99.2 | WP_020333787.1 or WP_020336012.1 | -
ACOAD2: Acyl-CoA dehydrogenase (hexanoyl-CoA) | H+ + Trans-Hex-2-enoyl-CoA + NADH -> Hexanoyl-CoA (n-C6:0CoA) + NAD+ | cytosol | 1.3.1.44 | WP_020335125.1 or WP_020336012.1 | -
FACOAL140: Fatty acid  CoA ligase  tetradecanoate | ATP + CoA + Tetradecanoate (n-C14:0) -> AMP + Diphosphate + Tetradecanoyl-CoA (n-C14:0CoA) | cytosol | - | WP_020334968.1 or WP_020335574.1 | -

Genes: WP_020333787.1, WP_020336012.1, WP_020335125.1, WP_020334968.1, WP_020335574.1